A KEGG organism pathway
Organism: Desulfitobacterium hafniense DCB-2 (Prokaryotes > Bacteria > Clostridia > Desulfitobacterium)
Derived from the reference map by orthology, which does not show that the pathway is active here.

Reaction sequence 1 (genes listed for only part of it):
1. D-Glucose 1-phosphate => UDP-glucose. UTP + D-Glucose 1-phosphate <=> Diphosphate + UDP-glucose (R00289, EC 2.7.7.9). Catalysed by UTP--glucose-1-phosphate uridylyltransferase: Dhaf_4514.
2. UDP-glucose => Amylose. Reaction R00292. No gene is listed for this step.
3. From the substrate of step 1: D-Glucose 1-phosphate => ADP-glucose. ATP + D-Glucose 1-phosphate <=> Diphosphate + ADP-glucose (R00948, EC 2.7.7.27). Catalysed by glucose-1-phosphate adenylyltransferase: Dhaf_3197, Dhaf_3198.
4. ADP-glucose => Amylose. ADP-glucose + Amylose <=> ADP + Amylose (R02421, EC 2.4.1.21). Catalysed by starch synthase: Dhaf_3196.
5. Amylose <=> Starch (R02110, EC 2.4.1.18). Catalysed by 1,4-alpha-glucan branching enzyme: Dhaf_3200.

Reaction sequence 2:
1. Starch => D-Glucose 1-phosphate. Starch + Orthophosphate <=> Amylose + D-Glucose 1-phosphate (R02111, EC 2.4.1.1). Catalysed by glycogen phosphorylase: Dhaf_3199; 4-alpha-glucanotransferase: Dhaf_3195.
2. D-Glucose 1-phosphate <=> D-Glucose 6-phosphate (R08639, EC 5.4.2.2). Catalysed by phosphoglucomutase: Dhaf_2815.

Further reactions:
  D-Glucose 1-phosphate => CDP-glucose. CTP + D-Glucose 1-phosphate <=> Diphosphate + CDP-glucose (R00956, EC 2.7.7.33). Catalysed by glucose-1-phosphate cytidylyltransferase: Dhaf_4187.
  D-Glucose => D-Glucose 6-phosphate. ATP + D-Glucose <=> ADP + D-Glucose 6-phosphate (R00299, EC 2.7.1.2). Catalysed by glucokinase: Dhaf_3171.
  D-Glucose 6-phosphate <=> D-Fructose 6-phosphate (R00771, EC 5.3.1.9). Catalysed by glucose-6-phosphate isomerase: Dhaf_3194.
  Maltose => D-Glucose + Amylose. Amylose + n D-Glucose <=> n Maltose (R05196, EC 2.4.1.25). Catalysed by 4-alpha-glucanotransferase: Dhaf_3195.

Name of this pathway: Starch and sucrose metabolism - Desulfitobacterium hafniense DCB-2
KEGG pathway dhd00500
Class: Metabolism > Carbohydrate metabolism

Modules complete in this genome:
  Glycogen biosynthesis, glucose-1P => glycogen/starch (M00854)
